canavanine degradation

Organism: Sorghum bicolor
Source: SorghumCyc 1.0.1 (computationally predicted pathway/genome database)

Identifier: PWY-31
Pathway class: Nitrogen containing secondary compounds
Expected taxonomic range: Fabaceae
Evidence: computational

Steps:
1. canavanine + H2O => L-canaline + urea (EC 3.5.3.1; RXN-34)
   enzyme: arginase, encoded by Sb06g001370.1 (SB06G001370.1), Sb06g000650.2 (SB06G000650.2), Sb06g000650.1 (SB06G000650.1), Sb06g000640.1 (SB06G000640.1), Sb06g000620.1 (SB06G000620.1), Sb06g000600.1 (SB06G000600.1), Sb06g000590.1 (SB06G000590.1), Sb06g000580.1 (SB06G000580.1), Sb03g000950.1 (SB03G000950.1), Sb02g002850.1 (SB02G002850.1)
2. H2O + urea => 2 ammonia + CO2 (EC 3.5.1.5; UREASE-RXN)
   enzyme: urease, encoded by Sb02g001020.1 (SB02G001020.1), Sb04g026110.1 (SB04G026110.1), Sb03g038060.1 (SB03G038060.1), Sb02g025360.1 (SB02G025360.1), Sb02g023580.1 (SB02G023580.1), Sb02g003900.1 (SB02G003900.1)
   enzyme: urease accessory protein F, putative, expressed, encoded by Sb04g004550.1 (SB04G004550.1)
3. L-canaline + NADPH => homoserine + ammonia + NADP+ (EC 1.6.6.-; RXN-35)
   no enzyme is linked to this step in the database
   follows step 1

Genes (17): Sb06g001370.1, Sb06g000650.2, Sb06g000650.1, Sb06g000640.1, Sb06g000620.1, Sb06g000600.1, Sb06g000590.1, Sb06g000580.1, Sb03g000950.1, Sb02g002850.1, Sb02g001020.1, Sb04g026110.1, Sb04g004550.1, Sb03g038060.1, Sb02g025360.1, Sb02g023580.1, Sb02g003900.1
